AGORA2 Beduini massiliensis DSM 100188: Fatty acid synthesis
Organism: Beduini massiliensis DSM 100188
41 reactions and 6 genes.

1. 12-methyl-3-hydroxy-tetra-decanoyl-ACP hydro-lyase, EC 4.2.1.59
   12-methyl-3-hydroxy-tetra-decanoyl-ACP => 12-methyl-trans-tetra-dec-2-enoyl-ACP + H2O  (cytosol)
   Genes: BN1225_RS13175

2. 13-methyl-3-hydroxy-tetra-decanoyl-ACP hydro-lyase, EC 4.2.1.59
   13-methyl-3-hydroxy-tetra-decanoyl-ACP => 13-methyl-trans-tetra-dec-2-enoyl-ACP + H2O  (cytosol)
   Genes: BN1225_RS13175

3. 3-hydroxyacyl-[acyl-carrier-protein] dehydratase (n-C14:1), EC 4.2.1.59
   (R)-3-hydroxy-cis-myristol-7-eoyl-[acyl-carrier protein] => H2O + trans-3-cis-7-myristoleoyl-[acyl-carrier protein]  (cytosol)
   Genes: BN1225_RS13175

4. 3-hydroxyacyl-[acyl-carrier-protein] dehydratase (n-C18:1), EC 4.2.1.59
   (R)-3-hydroxy-cis-vacc-11-enoyl-[acyl-carrier protein] => H2O + trans-3-cis-11-vacceoyl-[acyl-carrier protein]  (cytosol)
   Genes: BN1225_RS13175

5. 6-methyl-3-hydroxy-octanoyl-ACP hydro-lyase, EC 4.2.1.59
   6-methyl-3-hydroxy-octanoyl-ACP => 6-methyl-trans-oct-2-enoyl-ACP + H2O  (cytosol)
   Genes: BN1225_RS13175

6. 7-methyl-3-hydroxy-octanoyl-ACP hydro-lyase, EC 4.2.1.59
   7-methyl-3-hydroxy-octanoyl-ACP => 7-methyl-trans-oct-2-enoyl-ACP + H2O  (cytosol)
   Genes: BN1225_RS13175

7. 9-methyl-3-hydroxy-decanoyl-ACP hydro-lyase, EC 4.2.1.59
   9-methyl-3-hydroxy-decanoyl-ACP => 9-methyl-trans-dec-2-enoyl-ACP + H2O  (cytosol)
   Genes: BN1225_RS13175

8. enoyl-[acyl-carrier-protein] reductase (NADH) (n-C10:0), EC 1.3.1.9
   H+ + NADH + trans-Dec-2-enoyl-[acyl-carrier protein] => Decanoyl-ACP (n-C10:0ACP) + NAD+  (cytosol)
   Genes: BN1225_RS13200

9. 3-oxoacyl-[acyl-carrier-protein] synthase (n-C12:0), EC 2.3.1.41
   Decanoyl-ACP (n-C10:0ACP) + H+ + Malonyl-[acyl-carrier protein] => 3-Oxododecanoyl-[acyl-carrier protein] + acyl carrier protein + CO2  (cytosol)
   Genes: BN1225_RS13180

10. 3-oxoacyl-[acyl-carrier-protein] reductase (n-C12:0), EC 1.1.1.100
   3-Oxododecanoyl-[acyl-carrier protein] + H+ + NADPH <=> (R)-3-Hydroxydodecanoyl-[acyl-carrier protein] + NADP+  (cytosol)
   Genes: BN1225_RS13185

11. 3-hydroxyacyl-[acyl-carrier-protein] dehydratase (n-C12:0), EC 4.2.1.59
   (R)-3-Hydroxydodecanoyl-[acyl-carrier protein] => H2O + trans-Dodec-2-enoyl-[acyl-carrier protein]  (cytosol)
   Genes: BN1225_RS13175

12. enoyl-[acyl-carrier-protein] reductase (NADH) (n-C12:0), EC 1.3.1.9
   H+ + NADH + trans-Dodec-2-enoyl-[acyl-carrier protein] => Dodecanoyl-ACP (n-C12:0ACP) + NAD+  (cytosol)
   Genes: BN1225_RS13200

13. 3-oxoacyl-[acyl-carrier-protein] synthase (n-C14:0), EC 2.3.1.41
   Dodecanoyl-ACP (n-C12:0ACP) + H+ + Malonyl-[acyl-carrier protein] => 3-Oxotetradecanoyl-[acyl-carrier protein] + acyl carrier protein + CO2  (cytosol)
   Genes: BN1225_RS13180

14. 3-oxoacyl-[acyl-carrier-protein] reductase (n-C14:0), EC 1.1.1.100
   3-Oxotetradecanoyl-[acyl-carrier protein] + H+ + NADPH <=> (R)-3-Hydroxytetradecanoyl-[acyl-carrier protein] + NADP+  (cytosol)
   Genes: BN1225_RS13185

15. 3-hydroxyacyl-[acyl-carrier-protein] dehydratase (n-C14:0), EC 4.2.1.59
   (R)-3-Hydroxytetradecanoyl-[acyl-carrier protein] => H2O + trans-Tetradec-2-enoyl-[acyl-carrier protein]  (cytosol)
   Genes: BN1225_RS13175

16. enoyl-[acyl-carrier-protein] reductase (NADH) (n-C14:0), EC 1.3.1.9
   H+ + NADH + trans-Tetradec-2-enoyl-[acyl-carrier protein] => Myristoyl-ACP (n-C14:0ACP) + NAD+  (cytosol)
   Genes: BN1225_RS13200

17. 3-oxoacyl-[acyl-carrier-protein] synthase (n-C16:0), EC 2.3.1.41
   H+ + Malonyl-[acyl-carrier protein] + Myristoyl-ACP (n-C14:0ACP) => 3-Oxohexadecanoyl-[acyl-carrier protein] + acyl carrier protein + CO2  (cytosol)
   Genes: BN1225_RS13180

18. 3-oxoacyl-[acyl-carrier-protein] reductase (n-C16:0), EC 1.1.1.100
   3-Oxohexadecanoyl-[acyl-carrier protein] + H+ + NADPH <=> R-3-hydroxypalmitoyl-[acyl-carrier protein] + NADP+  (cytosol)
   Genes: BN1225_RS13185

19. acyl-[acyl-carrier-protein] synthetase  (n-C14:1), EC 6.2.1.20
   acyl carrier protein + ATP + tetradecenoate (n-C14:1) => AMP + Diphosphate + cis-tetradec-7-enoyl-[acyl-carrier protein] (n-C14:1)  (cytosol)
   Genes: BN1225_RS06345 or BN1225_RS13235

20. acyl-[acyl-carrier-protein] synthetase  (n-C16:1)
   acyl carrier protein + ATP + Hexadecenoate (n-C16:1) => AMP + cis-hexadec-9-enoyl-[acyl-carrier protein] (n-C16:1) + Diphosphate  (cytosol)
   Genes: BN1225_RS13235 or BN1225_RS06345

21. acyl-[acyl-carrier-protein] synthetase  (n-C12:0), EC 6.2.1.20
   acyl carrier protein + ATP + laurate => AMP + Dodecanoyl-ACP (n-C12:0ACP) + Diphosphate  (cytosol)
   Genes: BN1225_RS06345 or BN1225_RS13235

22. acyl-[acyl-carrier-protein] synthetase  (n-C10:0), EC 6.2.1.20
   acyl carrier protein + ATP + Decanoate (n-C10:0) => AMP + Decanoyl-ACP (n-C10:0ACP) + Diphosphate  (cytosol)
   Genes: BN1225_RS06345 or BN1225_RS13235

23. enoyl-[acyl-carrier-protein] reductase (NADH) (n-C16:0), EC 1.3.1.9
   H+ + NADH + trans-Hexadec-2-enoyl-[acyl-carrier protein] => NAD+ + Palmitoyl-ACP (n-C16:0ACP)  (cytosol)
   Genes: BN1225_RS13200

24. 3-oxoacyl-[acyl-carrier-protein] synthase (n-C18:0), EC 2.3.1.41
   H+ + Malonyl-[acyl-carrier protein] + Palmitoyl-ACP (n-C16:0ACP) => 3-Oxooctadecanoyl-[acyl-carrier protein] + acyl carrier protein + CO2  (cytosol)
   Genes: BN1225_RS13180

25. 3-oxoacyl-[acyl-carrier-protein] reductase (n-C18:0), EC 1.1.1.100
   3-Oxooctadecanoyl-[acyl-carrier protein] + H+ + NADPH <=> (R)-3-Hydroxyoctadecanoyl-[acyl-carrier protein] + NADP+  (cytosol)
   Genes: BN1225_RS13185

26. 3-hydroxyacyl-[acyl-carrier-protein] dehydratase (n-C18:0), EC 4.2.1.59
   (R)-3-Hydroxyoctadecanoyl-[acyl-carrier protein] => H2O + trans-octadec-2-enoyl-[acyl-carrier protein]  (cytosol)
   Genes: BN1225_RS13175

27. enoyl-[acyl-carrier-protein] reductase (NADH) (n-C18:0), EC 1.3.1.9
   H+ + NADH + trans-octadec-2-enoyl-[acyl-carrier protein] => NAD+ + Octadecanoyl-ACP (n-C18:0ACP)  (cytosol)
   Genes: BN1225_RS13200

28. beta-ketoacyl-ACP synthase, EC 2.3.1.41
   Acetyl-ACP + H+ + Malonyl-[acyl-carrier protein] => acyl carrier protein + Acetoacetyl-ACP + CO2  (cytosol)
   Genes: BN1225_RS13180

29. 3-oxoacyl-[acyl-carrier-protein] reductase (n-C4:0), EC 1.1.1.100
   Acetoacetyl-ACP + H+ + NADPH <=> (3R)-3-Hydroxyacyl-[acyl-carrier protein] + NADP+  (cytosol)
   Genes: BN1225_RS13185

30. 3-hydroxyacyl-[acyl-carrier-protein] dehydratase (n-C4:0), EC 4.2.1.59
   (3R)-3-Hydroxyacyl-[acyl-carrier protein] => But-2-enoyl-[acyl-carrier protein] + H2O  (cytosol)
   Genes: BN1225_RS13175

31. enoyl-[acyl-carrier-protein] reductase (NADH) (n-C4:0), EC 1.3.1.9
   But-2-enoyl-[acyl-carrier protein] + H+ + NADH => Butyryl-ACP (n-C4:0ACP) + NAD+  (cytosol)
   Genes: BN1225_RS13200

32. 3-oxoacyl-[acyl-carrier-protein] synthase (n-C6:0), EC 2.3.1.41
   Butyryl-ACP (n-C4:0ACP) + H+ + Malonyl-[acyl-carrier protein] => 3-Oxohexanoyl-[acyl-carrier protein] + acyl carrier protein + CO2  (cytosol)
   Genes: BN1225_RS13180

33. 3-oxoacyl-[acyl-carrier-protein] reductase (n-C6:0), EC 1.1.1.100
   3-Oxohexanoyl-[acyl-carrier protein] + H+ + NADPH <=> (R)-3-Hydroxyhexanoyl-[acyl-carrier protein] + NADP+  (cytosol)
   Genes: BN1225_RS13185

34. 3-hydroxyacyl-[acyl-carrier-protein] dehydratase (n-C6:0), EC 4.2.1.59
   (R)-3-Hydroxyhexanoyl-[acyl-carrier protein] => H2O + trans-Hex-2-enoyl-[acyl-carrier protein]  (cytosol)
   Genes: BN1225_RS13175

35. enoyl-[acyl-carrier-protein] reductase (NADH) (n-C6:0), EC 1.3.1.9
   H+ + NADH + trans-Hex-2-enoyl-[acyl-carrier protein] => Hexanoyl-ACP (n-C6:0ACP) + NAD+  (cytosol)
   Genes: BN1225_RS13200

36. 3-oxoacyl-[acyl-carrier-protein] synthase (n-C8:0), EC 2.3.1.41
   H+ + Hexanoyl-ACP (n-C6:0ACP) + Malonyl-[acyl-carrier protein] => 3-Oxooctanoyl-[acyl-carrier protein] + acyl carrier protein + CO2  (cytosol)
   Genes: BN1225_RS13180

37. 3-oxoacyl-[acyl-carrier-protein] reductase (n-C8:0), EC 1.1.1.100
   3-Oxooctanoyl-[acyl-carrier protein] + H+ + NADPH <=> (R)-3-Hydroxyoctanoyl-[acyl-carrier protein] + NADP+  (cytosol)
   Genes: BN1225_RS13185

38. 3-hydroxyacyl-[acyl-carrier-protein] dehydratase (n-C8:0), EC 4.2.1.59
   (R)-3-Hydroxyoctanoyl-[acyl-carrier protein] => H2O + trans-Oct-2-enoyl-[acyl-carrier protein]  (cytosol)
   Genes: BN1225_RS13175

39. enoyl-[acyl-carrier-protein] reductase (NADH) (n-C8:0), EC 1.3.1.9
   H+ + NADH + trans-Oct-2-enoyl-[acyl-carrier protein] => NAD+ + Octanoyl-ACP (n-C8:0ACP)  (cytosol)
   Genes: BN1225_RS13200

40. 3-oxoacyl-[acyl-carrier-protein] synthase (n-C10:0), EC 2.3.1.41
   H+ + Malonyl-[acyl-carrier protein] + Octanoyl-ACP (n-C8:0ACP) => 3-Oxodecanoyl-[acyl-carrier protein] + acyl carrier protein + CO2  (cytosol)
   Genes: BN1225_RS13180

41. 3-oxoacyl-[acyl-carrier-protein] reductase (n-C10:0), EC 1.1.1.100
   3-Oxodecanoyl-[acyl-carrier protein] + H+ + NADPH <=> (R)-3-Hydroxydecanoyl-[acyl-carrier protein] + NADP+  (cytosol)
   Genes: BN1225_RS13185